LPS core biosynthesis in Mesorhizobium sanjuanii

Class: Bacterial outer membrane biogenesis. Proteins placed by automatic annotation (unreviewed entries).

Member: lipid IVA 3-deoxy-D-manno-octulosonic acid transferase (EC 2.4.99.12). Genes: CN311_27720 (A0A2A6F7D9)
  lipid IVA (E. coli) + CMP-3-deoxy-beta-D-manno-octulosonate = alpha-Kdo-(2->6)-lipid IVA (E. coli) + CMP + H(+) [RHEA:28066]
